Oxidative phosphorylation - Thermoproteus tenax
KEGG pathway ttn00190
Organism: Thermoproteus tenax (Prokaryotes > Archaea > Thermoproteota > Thermoproteus)
Projected from a reference pathway through KEGG orthologs, so not all of it need apply to this organism.
Class: Metabolism > Energy metabolism

[Reactions]
  Succinate + Quinone => Fumarate + Hydroquinone. Quinone + Succinate <=> Hydroquinone + Fumarate (R02164, EC 1.3.5.1). Catalysed by succinate dehydrogenase flavoprotein subunit: sdhA_frdA (TTX_0864), frdA (TTX_1104); succinate dehydrogenase iron-sulfur subunit: sdhB_frdB (TTX_0863), frdB (TTX_1105); succinate dehydrogenase cytochrome b subunit: sdhC_frdC (TTX_0862); succinate dehydrogenase subunit D: sdhD_frdD (TTX_0861).
  Ubiquinone + NADH + H+ => Ubiquinol + NAD+. Ubiquinone + NADH + H+ + 4 H+ <=> Ubiquinol + NAD+ + 4 H+ (R11945, EC 7.1.1.2). Catalysed by NADH-quinone oxidoreductase subunit A: fqoA_nuoA (TTX_0213), nuoA (TTX_1813); NADH-quinone oxidoreductase subunit B: nuoB (TTX_0068), fqoB_nuoB (TTX_0214); NADH-quinone oxidoreductase subunit C: nuoC (TTX_0069); NADH-quinone oxidoreductase subunit D: fqoD_nuoD (TTX_0215), nuoD (TTX_0556); NADH-quinone oxidoreductase subunit F: nuoEF (TTX_1270); NADH-quinone oxidoreductase subunit H: nuoH (TTX_0557); NADH-quinone oxidoreductase subunit K: nuoK (TTX_0560); NADH-quinone oxidoreductase subunit M: nuoM (TTX_0561); NADH-quinone oxidoreductase subunit N: fqoN_nuoN (TTX_0207).

[Other genes on the map]
  cyoE-1 (TTX_0101): polyprenyltransferase, cytochrome oxidase assembly factor [K02257; EC 2.5.1.141]
  cydA (TTX_0142): cytochrome bd-type quinol oxidase, subunit 1 [K00425; EC 7.1.1.7]
  cydA-2 (TTX_0143): cytochrome bd-type quinol oxidase, subunit 1-like protein [K00425; EC 7.1.1.7]
  atpA (TTX_1680): H+-transporting A1A0 ATPase subunit A [K02117; EC 7.1.2.2, 7.2.2.1]
  atpB (TTX_0462): H+-transporting A1A0 ATP synthase, subunit B [K02118]
  atpC (TTX_0774): ATP synthase, subunit C, V-type [K02119]
  atpD (TTX_0771): A1A0 ATP synthase, subunit D, V-type [K02120]
  atpE (TTX_1681): H+-transporting A1A0 ATP synthase subunit E [K02121]
  TTX_0775: conserved hypothetical protein [K02107]
  atpI-1 (TTX_1551): H+-transporting A1A0 ATP synthase, subunit I [K02123]
  atpI-2 (TTX_1959): A1A0 ATP synthase, subunit I, V-type [K02123]
  atpK (TTX_0773): A1A0 ATPase-fragment, subunit K, V-type [K02124]
  ppa (TTX_0388): Inorganic pyrophosphatase [K01507; EC 3.6.1.1]

[Modules complete in this genome]
  Succinate dehydrogenase, prokaryotes (M00149)
